Organism: Eptatretus burgeri. Proteins placed by automatic annotation (unreviewed entries).

Sub-pathway: (N(omega)-L-arginino)succinate from L-aspartate and L-citrulline
Step 1 of 1: argininosuccinate synthase (EC 6.3.4.5). Genes: ENSEBUG00000004623.1 (A0A8C4NI69)
  L-citrulline + L-aspartate + ATP = 2-(N(omega)-L-arginino)succinate + AMP + diphosphate + H(+) [RHEA:10932]

Sub-pathway: L-ornithine and urea from L-arginine
Step 1 of 1: arginase (EC 3.5.3.1). Genes: ENSEBUG00000012769.1 (A0A8C4QU52)
  L-arginine + H2O = urea + L-ornithine [RHEA:20569]

Not placed at a step:
Other members. Genes: ENSEBUG00000000755.1 (A0A8C4N8W1)

Pathway: urea cycle (nitrogen metabolism) in Eptatretus burgeri.
